A KEGG organism pathway
Organism: Mycolicibacter sinensis (Prokaryotes > Bacteria > Actinomycetota > Mycolicibacter)
The steps and any description are KEGG's general ones. This genome's genes are matched to them by orthology.

Genes:
- JDM601_4005: N-acetylmuramoyl-L-alanine amidase [K01448; EC 3.5.1.28]
- JDM601_4030: N-acetylmuramoyl-L-alanine amidase [K01448; EC 3.5.1.28]
- JDM601_4340: hydrolase [K01448; EC 3.5.1.28]
- pepA (JDM601_0605): serine protease PepA [K04771; EC 3.4.21.107]
- htrA (JDM601_1197): serine protease HtrA (DegP protein) [K04771; EC 3.4.21.107]
- ppiA (JDM601_0010): iron-regulated peptidyl-prolyl cis-trans isomerase A PpiA [K03767; EC 5.2.1.8]

The pathway described above: Cationic antimicrobial peptide (CAMP) resistance - Mycolicibacter sinensis
KEGG pathway mjd01503
Class: Human Diseases > Drug resistance: antimicrobial
